L-proline biosynthesis in Azoarcus olearius

Class: Amino-acid biosynthesis. Proteins placed by automatic annotation (unreviewed entries).

Sub-pathway: L-proline from L-glutamate 5-semialdehyde
Step 1 of 1: pyrroline-5-carboxylate reductase (EC 1.5.1.2). Genes: proC (azo3466, A1KB76)
  L-proline + NADP(+) = (S)-1-pyrroline-5-carboxylate + NADPH + 2 H(+) [RHEA:14109]
  L-proline + NAD(+) = (S)-1-pyrroline-5-carboxylate + NADH + 2 H(+) [RHEA:14105]

Not placed at a step:
Other members. Genes: azo0376 (A1K2D8)
